Organism: Oryza alta
Source: MapMan bin assignment (PLAZA 5.0)

Genes assigned to this bin (2):
- GWHGAZTO008182
- GWHGAZTO060294

MapMan bin: Chromatin organisation > post-translational histone modification > PRC1 bifunctional histone ubiquitination and methylation reader complex > core components > modification reader component LHP1
Identifier: 12.3.6.1.4
Parent bin: Chromatin organisation > post-translational histone modification > PRC1 bifunctional histone ubiquitination and methylation reader complex > core components
